Organism: Kryptolebias marmoratus. Proteins placed by automatic annotation (unreviewed entries).

Sub-pathway: N-acetylputrescine from putrescine
Step 1 of 1: diamine N-acetyltransferase (EC 2.3.1.57). Genes: ENSKMAG00000018237.1 (A0A3Q3B521)
  an alkane-alpha,omega-diamine + acetyl-CoA = an N-acetylalkane-alpha,omega-diamine + CoA + H(+) [RHEA:11116]
  spermidine + acetyl-CoA = N(1)-acetylspermidine + CoA + H(+) [RHEA:28150]
  spermine + acetyl-CoA = N(1)-acetylspermine + CoA + H(+) [RHEA:33099]
Step 1 of 1: diamine N-acetyltransferase (EC 2.3.1.57). Genes: SAT1 (A0A3Q3BEP0)
  an alkane-alpha,omega-diamine + acetyl-CoA = an N-acetylalkane-alpha,omega-diamine + CoA + H(+) [RHEA:11116]
  spermine + acetyl-CoA = N(1)-acetylspermine + CoA + H(+) [RHEA:33099]
  spermidine + acetyl-CoA = N(1)-acetylspermidine + CoA + H(+) [RHEA:28150]

Pathway: putrescine degradation (amine and polyamine degradation) in Kryptolebias marmoratus.
